LPS O-antigen biosynthesis in Thermomonas fusca

Class: Bacterial outer membrane biogenesis. Proteins placed by automatic annotation (unreviewed entries).

Member: dTDP-4-dehydrorhamnose reductase (EC 1.1.1.133). Genes: rfbD (E5S66_08610, A0A5R9PEY2)
  dTDP-beta-L-rhamnose + NADP(+) = dTDP-4-dehydro-beta-L-rhamnose + NADPH + H(+) [RHEA:21796]
